Riboflavin biosynthesis in Actinoalloteichus hoggarensis

Class: Cofactor biosynthesis. Proteins placed by automatic annotation (unreviewed entries).

Sub-pathway: 2-hydroxy-3-oxobutyl phosphate from D-ribulose 5-phosphate
Step 1 of 1: 3,4-dihydroxy-2-butanone-4-phosphate synthase (EC 4.1.99.12); GTP cyclohydrolase II (EC 3.5.4.25). Genes: ribBA (AHOG_11615, A0A221W2G4)
  D-ribulose 5-phosphate = (2S)-2-hydroxy-3-oxobutyl phosphate + formate + H(+) [RHEA:18457]
  GTP + 4 H2O = 2,5-diamino-6-hydroxy-4-(5-phosphoribosylamino)-pyrimidine + formate + 2 phosphate + 3 H(+) [RHEA:23704]

Sub-pathway: riboflavin from 2-hydroxy-3-oxobutyl phosphate and 5-amino-6-(D-ribitylamino)uracil
Step 1 of 2: 6,7-dimethyl-8-ribityllumazine synthase (EC 2.5.1.78). Genes: ribH (AHOG_11620, A0A221W2M5)
  (2S)-2-hydroxy-3-oxobutyl phosphate + 5-amino-6-(D-ribitylamino)uracil = 6,7-dimethyl-8-(1-D-ribityl)lumazine + phosphate + 2 H2O + H(+) [RHEA:26152]
